MapMan bin: Cytoskeleton organisation > actin and tubulin folding > post-CCT Tubulin folding pathway
Species: Oryza brachyantha
Database: MapMan bin assignment (PLAZA 5.0)
Identifier: 20.3.3
Parent bin: Cytoskeleton organisation > actin and tubulin folding
Child terms with annotated genes: Cytoskeleton organisation > actin and tubulin folding > post-CCT Tubulin folding pathway > TFC tubulin folding cofactors (5); Cytoskeleton organisation > actin and tubulin folding > post-CCT Tubulin folding pathway > tubulin folding cofactor (ARL2) (1)

Cytoskeleton organisation > actin and tubulin folding > post-CCT Tubulin folding pathway > TFC tubulin folding cofactors (5):
- LOC102710973 (tubulin-folding cofactor B)
- LOC102711154 (tubulin-folding cofactor E)
- LOC102717870 (tubulin-folding cofactor A)
- OB02G28130
- OB10G22380

Cytoskeleton organisation > actin and tubulin folding > post-CCT Tubulin folding pathway > tubulin folding cofactor (ARL2) (1):
LOC102700470
